Inorganic nutrients metabolism

Organism: Gossypium raimondii
Source: Plant Reactome R-GRA-5368291; GO: metabolic process (GO:0008152)

Inferred computationally, by protein orthology, from the curated rice pathway; names of forms and residue numbers follow that pathway's proteins.

Part of: Metabolism and regulation
Child pathways:
- Ammonia assimilation cycle
- Cyanate degradation
- Nitrate assimilation
- Sulfate activation for sulfonation
- Thiosulfate disproportionation III (rhodanese)
- Response to iron deficiency

Members (sub-pathways included) (51): B456_010G217500, B456_010G217700, B456_011G264400, B456_013G005300, B456_013G042900, B456_N020800, LOC105761119, LOC105764021, LOC105765457, LOC105765720, LOC105765721, LOC105765839, LOC105766025, LOC105766658, LOC105766660, LOC105767526, LOC105767951, LOC105768722, LOC105768924, LOC105768942, LOC105769543, LOC105771580, LOC105775178, LOC105780907, LOC105781107, LOC105782773, LOC105786148, LOC105786202, LOC105786399, LOC105787363, LOC105788190, LOC105788708, LOC105790558, LOC105791487, LOC105792468, LOC105793510, LOC105794654, LOC105795114, LOC105795115, LOC105796172, LOC105796579, LOC105796687, LOC105797192, LOC105797763, LOC105798316, LOC105800172, LOC105800327, LOC105800635, LOC105801163, LOC105802918, LOC105803633